Organism: Alistipes shahii WAL 8301. Proteins placed by automatic annotation (unreviewed entries).

Member: glycine hydroxymethyltransferase (EC 2.1.2.1). Genes: glyA (AL1_05020, D4IJN0)
  (6R)-5,10-methylene-5,6,7,8-tetrahydrofolate + glycine + H2O = (6S)-5,6,7,8-tetrahydrofolate + L-serine [RHEA:15481]
Member: methylenetetrahydrofolate reductase (NADH) (EC 1.5.1.54); methylenetetrahydrofolate reductase [NAD(P)H] (EC 1.5.1.20). Genes: AL1_25310 (D4IP78)
  (6S)-5-methyl-5,6,7,8-tetrahydrofolate + NAD(+) = (6R)-5,10-methylene-5,6,7,8-tetrahydrofolate + NADH + H(+) [RHEA:19821]
Member: methenyltetrahydrofolate cyclohydrolase (EC 3.5.4.9); methylenetetrahydrofolate dehydrogenase (NADP(+)) (EC 1.5.1.5). Genes: folD (AL1_30700, D4IQE8)
  (6R)-5,10-methenyltetrahydrofolate + H2O = (6R)-10-formyltetrahydrofolate + H(+) [RHEA:23700]
  (6R)-5,10-methylene-5,6,7,8-tetrahydrofolate + NADP(+) = (6R)-5,10-methenyltetrahydrofolate + NADPH [RHEA:22812]

Pathway: tetrahydrofolate interconversion (one-carbon metabolism) in Alistipes shahii WAL 8301.
